Carbohydrate-active enzymes of one genome, by CAZy family (locus or protein name [GenBank protein]).
Glycoside Hydrolases (GH) in 49 proteins; GlycosylTransferases (GT) in 44 proteins; Carbohydrate Esterases (CE) in 3 proteins; Carbohydrate-Binding Modules (CBM) in 12 proteins

GH1 (2): FORC78_3243 [QBA02829.1]; FORC78_3955 [QBA03541.1]
GH3 (2): FORC78_0321 [QAZ99906.1]; FORC78_0649 [QBA00235.1]
GH4 (2): FORC78_2780 [QBA02366.1]; FORC78_0764 [QBA00350.1]
GH8 (1): FORC78_3406 [QBA02992.1]
GH13 (3): FORC78_1451 [QBA01037.1]; FORC78_2649 [QBA02235.1]; FORC78_0999 [QBA00585.1]
GH18+CBM5 (1): FORC78_2481 [QBA02067.1]
GH19 (2): FORC78_0545 [QBA00131.1]; FORC78_1337 (fragment) [QBA00923.1]
GH19+CBM73 (1): FORC78_2256 [QBA01842.1]
GH23 (5): FORC78_1263 (fragment) [QBA00849.1]; FORC78_2515 [QBA02101.1]; FORC78_4301 [QBA03887.1]; FORC78_3896 [QBA03482.1]; FORC78_4130 [QBA03716.1]
GH23+CBM50+CBM50 (1): FORC78_2235 [QBA01821.1]
GH24 (3): FORC78_1352 [QBA00938.1]; FORC78_3418 (fragment) [QBA03004.1]; FORC78_p080 (fragment) [QBA04034.1]
GH31 (2): FORC78_2457 [QBA02043.1]; FORC78_3270 [QBA02856.1]
GH33 (1): FORC78_0692 [QBA00278.1]
GH37 (2): FORC78_1260 [QBA00846.1]; FORC78_3420 [QBA03006.1]
GH43 (1): FORC78_2346 [QBA01932.1]
GH73 (2): FORC78_0622 [QBA00208.1]; FORC78_3356 [QBA02942.1]
GH77 (1): FORC78_3506 [QBA03092.1]
GH90 (1): FORC78_1966 (fragment) [QBA01552.1]
GH102 (1): FORC78_4019 [QBA03605.1]
GH103 (1): FORC78_4177 [QBA03763.1]
GH105 (1): FORC78_1402 [QBA00988.1]
GH108 (2): FORC78_2483 [QBA02069.1]; FORC78_1101 [QBA00687.1]
GH127 (1): FORC78_3340 [QBA02926.1]
GH186 (2): FORC78_0590 [QBA00176.1]; FORC78_1067 [QBA00653.1]
GHnc (3): FORC78_p015 [QBA03969.1]; FORC78_3226 [QBA02812.1]; FORC78_0639 [QBA00225.1]
GT1 (1): FORC78_4230 [QBA03816.1]
GT2 (10): FORC78_0591 [QBA00177.1]; FORC78_0378 [QAZ99963.1]; FORC78_0200 [QAZ99785.1]; FORC78_3404 [QBA02990.1]; FORC78_0102 (fragment) [QAZ99687.1]; FORC78_0403 [QAZ99988.1]; FORC78_3312 [QBA02898.1]; FORC78_1964 [QBA01550.1]; FORC78_0374 [QAZ99959.1]; FORC78_0405 [QAZ99990.1]
GT4 (7): FORC78_3296 [QBA02882.1]; FORC78_3305 (fragment) [QBA02891.1]; FORC78_3299 [QBA02885.1]; FORC78_0383 [QAZ99968.1]; FORC78_3304 (fragment) [QBA02890.1]; FORC78_0404 [QAZ99989.1]; FORC78_0389 [QAZ99974.1]
GT5 (1): FORC78_3485 [QBA03071.1]
GT8 (2): FORC78_3300 [QBA02886.1]; FORC78_3301 [QBA02887.1]
GT9 (3): FORC78_3308 [QBA02894.1]; FORC78_3307 [QBA02893.1]; FORC78_3295 [QBA02881.1]
GT19 (1): FORC78_2260 [QBA01846.1]
GT20 (1): FORC78_1418 (fragment) [QBA01004.1]
GT26 (1): FORC78_3109 [QBA02695.1]
GT28 (1): FORC78_2369 [QBA01955.1]
GT30 (1): FORC78_3294 [QBA02880.1]
GT35 (2): FORC78_3486 [QBA03072.1]; FORC78_3505 [QBA03091.1]
GT51 (4): FORC78_3687 [QBA03273.1]; FORC78_4337 [QBA03923.1]; FORC78_3526 [QBA03112.1]; FORC78_2303 [QBA01889.1]
GT56 (1): FORC78_3111 [QBA02697.1]
GT73 (1): FORC78_3303 [QBA02889.1]
GT83 (1): FORC78_0197 [QAZ99782.1]
GT119 (2): FORC78_2370 [QBA01956.1]; FORC78_1889 [QBA01475.1]
GT120 (1): FORC78_3110 [QBA02696.1]
GT121 (1): FORC78_3306 [QBA02892.1]
GTnc (2): FORC78_0376 [QAZ99961.1]; FORC78_2897 [QBA02483.1]
CE8 (1): FORC78_1770 [QBA01356.1]
CE9 (1): FORC78_1851 [QBA01437.1]
CE11 (1): FORC78_2363 [QBA01949.1]
CBM34+GH13 (1): FORC78_2116 [QBA01702.1]
CBM48+GH13 (4): FORC78_1000 [QBA00586.1]; FORC78_0998 [QBA00584.1]; FORC78_3482 [QBA03068.1]; FORC78_3483 [QBA03069.1]
CBM50 (4): FORC78_1381 [QBA00967.1]; FORC78_4089 [QBA03675.1]; FORC78_4209 [QBA03795.1]; FORC78_3969 [QBA03555.1]

The entry described above is Salmonella enterica FORC_078.